Organism: Homo sapiens
Evidence: text mining, prediction, high-throughput screens or automatic expansion of pathway diagrams; not curated as such by hand

Text-mined or predicted regulation:
CSNK1D (Casein kinase I isoform delta) acts on [this gene product] [NetworKIN; PMID 17570479]
PRKCB (Protein kinase C beta type) acts on [this gene product] [NetworKIN; PMID 17570479]
PRKDC (DNA-dependent protein kinase catalytic subunit) acts on [this gene product] [NetworKIN; PMID 17570479]
Signalling regulators without a cited paper, each acts on [this gene product]: GRK4, PPEF1 [Reactome]
FIZ1 (Flt3-interacting zinc finger protein 1) induces transcription of [this gene product] [ExTRI, GEREDB; PMID 12566383, 17141759, 18854042]
HMGA1 (High mobility group protein HMG-I/HMG-Y) induces transcription of [this gene product] [ExTRI, GEREDB; PMID 11007889, 15755872]
ZGPAT (Zinc finger CCCH-type with G patch domain-containing protein) induces transcription of [this gene product] [ExTRI; PMID 15328344, 8939891]
DDIT3 (DNA damage-inducible transcript 3 protein) induces transcription of [this gene product] [ExTRI; PMID 21402790]
DDIT3 (DDIT3 upstream open reading frame protein) induces transcription of [this gene product] [ExTRI; PMID 21402790]
DMBX1 (Diencephalon/mesencephalon homeobox protein 1) induces transcription of [this gene product] [GEREDB; PMID 15558464]
ELK3 (ETS domain-containing protein Elk-3) induces transcription of [this gene product] [ExTRI; PMID 11023875]
ESR1 (Estrogen receptor) induces transcription of [this gene product] [ExTRI, PAZAR, DoRothEA confidence D; PMID 21447808]
FOSB+JUN complex induces transcription of [this gene product] [ExTRI; PMID 9710582]
FOSB+JUNB complex induces transcription of [this gene product] [ExTRI; PMID 9710582]
FOSB+JUND complex induces transcription of [this gene product] [ExTRI; PMID 9710582]
FOSL1+JUN complex induces transcription of [this gene product] [ExTRI; PMID 9710582]
FOSL1+JUNB complex induces transcription of [this gene product] [ExTRI; PMID 9710582]
FOSL1+JUND complex induces transcription of [this gene product] [ExTRI; PMID 9710582]
FOSL2+JUN complex induces transcription of [this gene product] [ExTRI; PMID 9710582]
FOSL2+JUNB complex induces transcription of [this gene product] [ExTRI; PMID 9710582]
FOSL2+JUND complex induces transcription of [this gene product] [ExTRI; PMID 9710582]
FOS+JUN complex induces transcription of [this gene product] [ExTRI; PMID 9710582]
FOS+JUNB complex induces transcription of [this gene product] [ExTRI; PMID 9710582]
FOS+JUND complex induces transcription of [this gene product] [ExTRI; PMID 9710582]
HESX1 (Homeobox expressed in ES cells 1) induces transcription of [this gene product] [ExTRI; PMID 10843871]
HIF1A (Hypoxia-inducible factor 1-alpha) induces transcription of [this gene product] [ExTRI; PMID 12697836]
JUN (Transcription factor Jun) induces transcription of [this gene product] [ExTRI, ReMap, DoRothEA confidence D; PMID 4937660]
JUN complex induces transcription of [this gene product] [ExTRI; PMID 9710582]
JUNB complex induces transcription of [this gene product] [ExTRI; PMID 9710582]
JUNB+JUND complex induces transcription of [this gene product] [ExTRI; PMID 9710582]
JUND complex induces transcription of [this gene product] [ExTRI; PMID 9710582]
JUN+JUNB complex induces transcription of [this gene product] [ExTRI; PMID 9710582]
JUN+JUND complex induces transcription of [this gene product] [ExTRI; PMID 9710582]
KAT5 (Histone acetyltransferase KAT5) induces transcription of [this gene product] [ExTRI; PMID 22354990]
KAT7 (Histone acetyltransferase KAT7) induces transcription of [this gene product] [ExTRI; PMID 22354990]
MAF (Transcription factor Maf) induces transcription of [this gene product] [ExTRI; PMID 8939891]
MTA1 (Metastasis-associated protein MTA1) induces transcription of [this gene product] [ExTRI; PMID 17666527]
NFIC (Nuclear factor 1 C-type) regulates transcription of [this gene product] [PAZAR, DoRothEA confidence D; PMID 11333267]
SIX3 (Homeobox protein SIX3) induces transcription of [this gene product] [ExTRI; PMID 17666527]
STAT3 (Signal transducer and activator of transcription 3) represses transcription of [this gene product] [GEREDB, ReMap, DoRothEA confidence D; PMID 15207851]
TBP (TATA-box-binding protein) regulates transcription of [this gene product] [PAZAR, DoRothEA confidence D; PMID 11333267]
TCF12 (Transcription factor 12) induces transcription of [this gene product] [ExTRI; PMID 7683670]
TCF21 (Transcription factor 21) induces transcription of [this gene product] [ExTRI; PMID 17551956]
USF1 (Upstream stimulatory factor 1) regulates transcription of [this gene product] [PAZAR, DoRothEA confidence D; PMID 11333267]
Transcription factors without a cited paper, each regulates transcription of [this gene product]: ADNP, AR, ARID2, ARID3A, ASCL1, ATF4, ATF7, BACH1, BACH2, BATF, BCL6, BHLHE22, BRF2, CBX2, CDX2, CEBPB, CEBPD, CEBPG, CLOCK, CREB3, CREB3L1, CUX1, E2F4, E2F5, E2F6, E2F7, ELF3, ELF5, ELK1, EOMES, ESR2, ESRRA, ETV6, FOSL2, FOXJ2, FOXK2, FOXP1, GATA1, GATA6, GFI1B, GRHL2, HES1, HHEX, HINFP, HMBOX1, HNF1B, HNF4G, HOXA9, HOXB13, HOXB7, HSF1, IKZF1, IRF1, IRF4, IRF9, KLF1, KLF13, KLF3, KMT2B, LEF1, LHX2, LYL1, MAFB, MAFK, MBD1, MBD2, MBD3, MEF2A, MEF2B, MEIS2, MITF, MYB, MYBL2, NANOG, NCOA2, NCOA3, NFE2, NFE2L1, NFE2L2, NFKB2, NR2C2, NR2F1, NR2F6, NR3C1, NR4A1, NR5A2, ONECUT1, PAX5, PCGF2, PDX1, POU2F1, POU2F2, POU4F2, POU5F1, PPARG, PRDM1, PRDM14, PROX1, RBPJ, RELB, REST, RUNX3, SATB1, SETDB1, SIX2, SMAD3, SNAPC4, SOX10, SOX13, SOX6, SOX9, SPIB, SRF, STAT2, STAT5A, STAT5B, TCF4, TCF7, TEAD1, TEAD2, TFAP2A, TFAP4, TFDP1, TGIF2, THAP11, TP53, TWIST1, USF2, XBP1, ZBED1, ZBTB33, ZEB2, ZFX, ZHX1, ZHX2, ZKSCAN1, ZNF143, ZNF175, ZNF197, ZNF217, ZNF24, ZNF263, ZNF274, ZNF318, ZNF584, ZNF589, ZNF592, ZNF639, ZNF644, ZNF766, ZNF83, ZNF92, ZZZ3 [ReMap, DoRothEA confidence D]; CEBPA, HNF4A [PAZAR, ReMap, DoRothEA confidence B]; E2F1, FOS, TFAP2C [PAZAR, DoRothEA confidence D]; PAX6, RXRA, SMAD4 [HOCOMOCO, ReMap, DoRothEA confidence C]
Phosphorylation at Ser334 by CSNK1D [KEA; PMID 17570479]; PPEF1 [Reactome]; GRK4 [Reactome]; GRK7 [Reactome]
Phosphorylation at Thr336 by PRKCB [KEA; PMID 17570479]
Phosphorylation at Ser338 by PRKCB [KEA; PMID 17570479]; PPEF1 [Reactome]; GRK4 [Reactome]; GRK7 [Reactome]
Phosphorylation at Thr342 by GRK1 [NCI-PID; PMID 3014340]
Phosphorylation at Ser343 by PRKDC [KEA; PMID 17570479]; PPEF1 [Reactome]; GRK4 [Reactome]; GRK7 [Reactome]

Target: RHO
Identifier: P08100
Protein name: Rhodopsin